# Enzyme classification > EC_1 oxidoreductases > EC_1.3 oxidoreductase acting on CH-CH group of donor

Organism: Oropetium thomaeum
Source: MapMan bin assignment (PLAZA 5.0)

Genes assigned to this bin (23):
Ot_Chr1_g02477, Ot_Chr1_g04563, Ot_Chr1_g19310, Ot_Chr1_g20915, Ot_Chr2_g10609, Ot_Chr2_g10610, Ot_Chr2_g17505, Ot_Chr2_g23418, Ot_Chr2_gn32530, Ot_Chr2_gn32640, Ot_Chr2_gn33010, Ot_Chr2_gn33266, Ot_Chr3_g06868, Ot_Chr3_g09785, Ot_Chr3_gn34063, Ot_Chr4_g21281, Ot_Chr5_gn35899, Ot_Chr6_g11959, Ot_Chr6_g20803, Ot_Chr7_g09509, Ot_Chr7_g09511, Ot_Chr9_g02333, Ot_Chr9_g02406

Identifier: 50.1.3
Parent bin: Enzyme classification > EC_1 oxidoreductases
